L-cysteine biosynthesis in Alteromonas australica

Class: Amino-acid biosynthesis. Proteins placed by automatic annotation (unreviewed entries).

Sub-pathway: L-cysteine from L-serine
Step 1 of 2: serine O-acetyltransferase (EC 2.3.1.30). Genes: cysE (EP13_00995, A0A075NS96)
  L-serine + acetyl-CoA = O-acetyl-L-serine + CoA [RHEA:24560]
Step 2 of 2: cysteine synthase (EC 2.5.1.47). Genes: EP13_10780 (A0A075P009)
  O-acetyl-L-serine + hydrogen sulfide = L-cysteine + acetate [RHEA:14829]
